Thiamine diphosphate biosynthesis in Aspergillus niger CBS 513.88

Class: Cofactor biosynthesis. Proteins placed by automatic annotation (unreviewed entries).

Sub-pathway: thiamine phosphate from 4-amino-2-methyl-5-diphosphomethylpyrimidine and 4-methyl-5-(2-phosphoethyl)-thiazole
Step 1 of 1: thiamine phosphate synthase (EC 2.5.1.3); hydroxyethylthiazole kinase (EC 2.7.1.50). Genes: An12g04660 (A2QZE7)
  2-(2-carboxy-4-methylthiazol-5-yl)ethyl phosphate + 4-amino-2-methyl-5-(diphosphooxymethyl)pyrimidine + 2 H(+) = thiamine phosphate + CO2 + diphosphate [RHEA:47848]
  4-methyl-5-(2-phosphooxyethyl)-thiazole + 4-amino-2-methyl-5-(diphosphooxymethyl)pyrimidine + H(+) = thiamine phosphate + diphosphate [RHEA:22328]
  2-[(2R,5Z)-2-carboxy-4-methylthiazol-5(2H)-ylidene]ethyl phosphate + 4-amino-2-methyl-5-(diphosphooxymethyl)pyrimidine + 2 H(+) = thiamine phosphate + CO2 + diphosphate [RHEA:47844]
  5-(2-hydroxyethyl)-4-methylthiazole + ATP = 4-methyl-5-(2-phosphooxyethyl)-thiazole + ADP + H(+) [RHEA:24212]

Not placed at a step:
Member. Genes: An02g10320 (A5AAD8)
  N(6)-(pyridoxal phosphate)-L-lysyl-[4-amino-5-hydroxymethyl-2-methylpyrimidine phosphate synthase] + L-histidyl-[4-amino-5-hydroxymethyl-2-methylpyrimidine phosphate synthase] + 2 Fe(3+) + 4 H2O = L-lysyl-[4-amino-5-hydroxymethyl-2-methylpyrimidine phosphate synthase] + (2S)-2-amino-5-hydroxy-4-oxopentanoyl-[4-amino-5-hydroxymethyl-2-methylpyrimidine phosphate synthase] + 4-amino-2-methyl-5-(phosphooxymethyl)pyrimidine + 3-oxopropanoate + 2 Fe(2+) + 2 H(+) [RHEA:65756]
